Organism: Thauera humireducens. Proteins placed by automatic annotation (unreviewed entries).

Sub-pathway: D-ribose 5-phosphate from D-ribulose 5-phosphate (non-oxidative stage)
Step 1 of 1: ribose-5-phosphate isomerase (EC 5.3.1.6). Genes: rpiA (AC731_009955, A0A127K5K9)
  aldehydo-D-ribose 5-phosphate = D-ribulose 5-phosphate [RHEA:14657]

Sub-pathway: D-glyceraldehyde 3-phosphate and beta-D-fructose 6-phosphate from D-ribose 5-phosphate and D-xylulose 5-phosphate (non-oxidative stage)
Step 2 of 3: transaldolase (EC 2.2.1.2). Genes: tal (AC731_007700, A0A127K4G0)
  D-sedoheptulose 7-phosphate + D-glyceraldehyde 3-phosphate = D-erythrose 4-phosphate + beta-D-fructose 6-phosphate [RHEA:17053]

Pathway: pentose phosphate pathway (carbohydrate degradation) in Thauera humireducens.
